TRNA-queuosine biosynthesis in Companilactobacillus nodensis DSM 19682 = JCM 14932 = NBRC 107160

Class: tRNA modification. Proteins placed by automatic annotation (unreviewed entries).

Member: tRNA-guanosine(34) preQ1 transglycosylase (EC 2.4.2.29). Genes: tgt (FD03_GL000541, A0A0R1K842)
  7-aminomethyl-7-carbaguanine + guanosine(34) in tRNA = 7-aminomethyl-7-carbaguanosine(34) in tRNA + guanine [RHEA:24104]
Member: S-adenosylmethionine:tRNA ribosyltransferase-isomerase (EC 2.4.99.17). Genes: queA (FD03_GL000540, A0A0R1K855)
  7-aminomethyl-7-carbaguanosine(34) in tRNA + S-adenosyl-L-methionine = epoxyqueuosine(34) in tRNA + adenine + L-methionine + 2 H(+) [RHEA:32155]
